S-adenosylmethioninamine biosynthesis in Furnarius figulus

Class: Amine and polyamine biosynthesis. Proteins placed by automatic annotation (unreviewed entries).

Sub-pathway: S-adenosylmethioninamine from S-adenosyl-L-methionine
Step 1 of 1: adenosylmethionine decarboxylase (EC 4.1.1.50). Genes: Amd1 (FURFIG_R07332, A0A7K5B7B6)
  S-adenosyl-L-methionine + H(+) = S-adenosyl 3-(methylsulfanyl)propylamine + CO2 [RHEA:15981]
